Organism: Methylobacterium terricola. Proteins placed by automatic annotation (unreviewed entries).

Sub-pathway: (R)-pantoate from 3-methyl-2-oxobutanoate
Step 2 of 2: 2-dehydropantoate 2-reductase (EC 1.1.1.169). Genes: FF100_35205 (A0A5C4L7W3), panE (FF100_17625, A0A5C4LGL7)
  (R)-pantoate + NADP(+) = 2-dehydropantoate + NADPH + H(+) [RHEA:16233]

Sub-pathway: (R)-pantothenate from (R)-pantoate and beta-alanine
Step 1 of 1: pantoate--beta-alanine ligase (AMP-forming) (EC 6.3.2.1). Genes: panC (FF100_19600, A0A5C4LEH6)
  (R)-pantoate + beta-alanine + ATP = (R)-pantothenate + AMP + diphosphate + H(+) [RHEA:10912]

Pathway: (R)-pantothenate biosynthesis (cofactor biosynthesis) in Methylobacterium terricola.
